Organism: Brachyspira pilosicoli 95/1000. Proteins placed by automatic annotation (unreviewed entries).

Sub-pathway: 3-deoxy-D-manno-octulosonate from D-ribulose 5-phosphate
Step 2 of 3: 3-deoxy-8-phosphooctulonate synthase (EC 2.5.1.55). Genes: kdsA (BP951000_2279, D8IAC2)
  D-arabinose 5-phosphate + phosphoenolpyruvate + H2O = 3-deoxy-alpha-D-manno-2-octulosonate-8-phosphate + phosphate [RHEA:14053]

Pathway: 3-deoxy-D-manno-octulosonate biosynthesis (carbohydrate biosynthesis) in Brachyspira pilosicoli 95/1000.
